FAD biosynthesis in Trueperella pecoris

Class: Cofactor biosynthesis. Proteins placed by automatic annotation (unreviewed entries).

Sub-pathway: FAD from FMN
Step 1 of 1: FAD synthase (EC 2.7.7.2); riboflavin kinase (EC 2.7.1.26). Genes: INS88_03660 (A0A7M1QWA2)
  FMN + ATP + H(+) = FAD + diphosphate [RHEA:17237]
  riboflavin + ATP = FMN + ADP + H(+) [RHEA:14357]
